One subsystem of Vibrio_splendidus_S51_bc46__testmultiplegenomes_RAST_fbamodel_SEED_model (TheMEMOLab/SalmonMicrobialGenomeAtlas_SMGA), a genome-scale metabolic model of Vibrio splendidus: 21 reactions and 33 genes.
The model file names no subsystems; reactions are grouped by the subsystem or pathway that their identifiers have in BiGG, VMH, KEGG or MetaCyc, so a group may be only a fragment of its pathway.

reaction | equation | compartment | EC | gene rule | PMID
ATP oxaloacetate carboxy lyase transphosphorylatingphosphoenolpyruvate forming | ATP + Oxaloacetate → ADP + CO2 + Phosphoenolpyruvate | cytosol_0 | 4.1.1.49 | Vibrio_splendidus_S51_bc46__testmultiplegenomes.RAST.CDS.93 | -
ATP pyruvate 2 O phosphotransferase | ADP + Phosphoenolpyruvate + H+ → ATP + Pyruvate | cytosol_0 | 2.7.1.40 | Vibrio_splendidus_S51_bc46__testmultiplegenomes.RAST.CDS.402 or Vibrio_splendidus_S51_bc46__testmultiplegenomes.RAST.CDS.403 or Vibrio_splendidus_S51_bc46__testmultiplegenomes.RAST.CDS.2147 | -
(S)-Lactate:NAD+ oxidoreductase | NAD + L-Lactate ⇌ NADH + Pyruvate + H+ | cytosol_0 | 1.1.1.27 | Vibrio_splendidus_S51_bc46__testmultiplegenomes.RAST.CDS.4351 | -
pyruvate thiamin diphosphate acetaldehydetransferase decarboxylating | Pyruvate + TPP + H+ → CO2 + 2-Hydroxyethyl-ThPP | cytosol_0 | 1.2.4.1, 2.2.1.6, 4.1.1.1 | ((Vibrio_splendidus_S51_bc46__testmultiplegenomes.RAST.CDS.397 or Vibrio_splendidus_S51_bc46__testmultiplegenomes.RAST.CDS.3144) and (Vibrio_splendidus_S51_bc46__testmultiplegenomes.RAST.CDS.398 or Vibrio_splendidus_S51_bc46__testmultiplegenomes.RAST.CDS.3145)) or Vibrio_splendidus_S51_bc46__testmultiplegenomes.RAST.CDS.2643 | -
2-(alpha-Hydroxyethyl)thiamine diphosphate:lipoamide | Lipoamide + 2-Hydroxyethyl-ThPP → TPP + S-Acetyldihydrolipoamide | cytosol_0 | 1.2.4.1 | Vibrio_splendidus_S51_bc46__testmultiplegenomes.RAST.CDS.2643 | -
acetyl-CoA:enzyme N6-(dihydrolipoyl)lysine S-acetyltransferase | CoA + S-Acetyldihydrolipoamide → Acetyl-CoA + Dihydrolipoamide | cytosol_0 | 2.3.1.12 | Vibrio_splendidus_S51_bc46__testmultiplegenomes.RAST.CDS.2642 | -
2 phospho D glycerate hydro lyase phosphoenolpyruvate forming | 2-Phospho-D-glycerate ⇌ H2O + Phosphoenolpyruvate | cytosol_0 | 4.2.1.11 | Vibrio_splendidus_S51_bc46__testmultiplegenomes.RAST.CDS.2684 | -
2-Phospho-D-glycerate 2,3-phosphomutase | 2-Phospho-D-glycerate ⇌ 3-Phosphoglycerate | cytosol_0 | 5.4.2.1, 5.4.2.11, 5.4.2.12 | Vibrio_splendidus_S51_bc46__testmultiplegenomes.RAST.CDS.238 | -
ATP:3-phospho-D-glycerate 1-phosphotransferase | ATP + 3-Phosphoglycerate ⇌ ADP + 1,3-Bisphospho-D-glycerate | cytosol_0 | 2.7.2.3 | Vibrio_splendidus_S51_bc46__testmultiplegenomes.RAST.CDS.2719 | -
D-Glyceraldehyde-3-phosphate:NAD+ oxidoreductase(phosphorylating) | NAD + Phosphate + Glyceraldehyde3-phosphate ⇌ NADH + H+ + 1,3-Bisphospho-D-glycerate | cytosol_0 | 1.2.1.12, 1.2.1.59 | Vibrio_splendidus_S51_bc46__testmultiplegenomes.RAST.CDS.2246 or Vibrio_splendidus_S51_bc46__testmultiplegenomes.RAST.CDS.3059 | -
D-Glyceraldehyde-3-phosphate:NADP+ oxidoreductase(phosphorylating) | NADPH + H+ + 1,3-Bisphospho-D-glycerate → NADP + Phosphate + Glyceraldehyde3-phosphate | cytosol_0 | 1.2.1.13, 1.2.1.59 | Vibrio_splendidus_S51_bc46__testmultiplegenomes.RAST.CDS.3819 | -
D glyceraldehyde 3 phosphate aldose ketose isomerase | Glyceraldehyde3-phosphate ⇌ Glycerone-phosphate | cytosol_0 | 5.3.1.1 | Vibrio_splendidus_S51_bc46__testmultiplegenomes.RAST.CDS.2958 | -
Ethanol:NAD+ oxidoreductase | NAD + Ethanol ⇌ NADH + H+ + Acetaldehyde | cytosol_0 | 1.1.1.1, 1.1.1.71 | Vibrio_splendidus_S51_bc46__testmultiplegenomes.RAST.CDS.4119 or Vibrio_splendidus_S51_bc46__testmultiplegenomes.RAST.CDS.3717 or Vibrio_splendidus_S51_bc46__testmultiplegenomes.RAST.CDS.2221 | -
Acetaldehyde:NAD+ oxidoreductase | H2O + NAD + Acetaldehyde → NADH + Acetate + 2 H+ | cytosol_0 | 1.2.1.3, 1.2.1.5 | Vibrio_splendidus_S51_bc46__testmultiplegenomes.RAST.CDS.4494 or Vibrio_splendidus_S51_bc46__testmultiplegenomes.RAST.CDS.4151 or Vibrio_splendidus_S51_bc46__testmultiplegenomes.RAST.CDS.4463 or Vibrio_splendidus_S51_bc46__testmultiplegenomes.RAST.CDS.1879 | -
Acetate:CoA ligase (AMP-forming) | ATP + CoA + Acetate → PPi + AMP + Acetyl-CoA + H+ | cytosol_0 | 6.2.1.1 | Vibrio_splendidus_S51_bc46__testmultiplegenomes.RAST.CDS.2992 | -
Acetaldehyde:NADP+ oxidoreductase | H2O + NADP + Acetaldehyde → NADPH + Acetate + 2 H+ | cytosol_0 | 1.2.1.3, 1.2.1.4, 1.2.1.5 | Vibrio_splendidus_S51_bc46__testmultiplegenomes.RAST.CDS.2353 or Vibrio_splendidus_S51_bc46__testmultiplegenomes.RAST.CDS.3605 | -
Salicin 6-phosphate glucohydrolase | H2O + Salicin-6P → beta-D-Glucose 6-phosphate + Saligenin | cytosol_0 | 3.2.1.86 | Vibrio_splendidus_S51_bc46__testmultiplegenomes.RAST.CDS.4088 or Vibrio_splendidus_S51_bc46__testmultiplegenomes.RAST.CDS.953 | -
beta-D-Glucose 6-phosphate ketol-isomerase | beta-D-Glucose 6-phosphate ⇌ D-fructose-6-phosphate | cytosol_0 | 5.3.1.9 | Vibrio_splendidus_S51_bc46__testmultiplegenomes.RAST.CDS.308 | -
Arbutin 6-phosphate glucohydrolase | H2O + Arbutin-6P → Quinol + beta-D-Glucose 6-phosphate | cytosol_0 | 3.2.1.86 | Vibrio_splendidus_S51_bc46__testmultiplegenomes.RAST.CDS.4088 or Vibrio_splendidus_S51_bc46__testmultiplegenomes.RAST.CDS.953 | -
alpha-D-Glucose 1-phosphate 1,6-phosphomutase | Glucose-1-phosphate ⇌ D-glucose-6-phosphate | cytosol_0 | 5.4.2.2, 5.4.2.5 | Vibrio_splendidus_S51_bc46__testmultiplegenomes.RAST.CDS.2324 | -
D glucose 1 epimerase | D-Glucose ⇌ beta-D-Glucose | cytosol_0 | 5.1.3.3 | Vibrio_splendidus_S51_bc46__testmultiplegenomes.RAST.CDS.2508 | -

Subsystem: Glycolysis / Gluconeogenesis